Organism: Rhodanobacter spathiphylli B39. Proteins placed by automatic annotation (unreviewed entries).

Sub-pathway: 7,8-dihydroneopterin triphosphate from GTP
Step 1 of 1: GTP cyclohydrolase I (EC 3.5.4.16). Genes: folE (UU7_16447, I4VRG1), folE (UU7_06798, I4W2X1), folE2 (UU7_01682, I4W5U0)
  GTP + H2O = 7,8-dihydroneopterin 3'-triphosphate + formate + H(+) [RHEA:17473]

Pathway: 7,8-dihydroneopterin triphosphate biosynthesis (cofactor biosynthesis) in Rhodanobacter spathiphylli B39.
